Paenibacillus nitricinens AC7
=============================

Carbohydrate-active enzymes of this genome, by CAZy family (locus or protein name [GenBank protein]).
Taxonomy ID: 3367691
Lineage: cellular organisms; Bacteria; Bacillati; Bacillota; Bacilli; Caryophanales; Paenibacillaceae; Paenibacillus
Glycoside Hydrolases (GH) in 204 proteins; GlycosylTransferases (GT) in 80 proteins; Polysaccharide Lyases (PL) in 6 proteins; Carbohydrate Esterases (CE) in 24 proteins; Auxiliary Activitys (AA) in 2 proteins; Carbohydrate-Binding Modules (CBM) in 85 proteins

GH1 (2): ACN6KS_25940 [XYY65607.1]; ACN6KS_08860 [XYY68003.1]
GH2 (11): ACN6KS_14665 [XYY69082.1]; ACN6KS_04395 [XYY67161.1]; ACN6KS_15015 [XYY63578.1]; ACN6KS_10990 [XYY68390.1]; ACN6KS_24425 [XYY65325.1]; ACN6KS_22320 [XYY64949.1]; ACN6KS_22110 [XYY64910.1]; ACN6KS_03940 (EbgA) [XYY67093.1]; ACN6KS_16880 [XYY63926.1]; ACN6KS_15020 [XYY63579.1]; ACN6KS_21995 [XYY69363.1]
GH3 (11): ACN6KS_14595 [XYY69069.1]; ACN6KS_08510 [XYY67935.1]; ACN6KS_07285 [XYY67700.1]; ACN6KS_14455 [XYY69046.1]; ACN6KS_29885 [XYY66317.1]; ACN6KS_18750 [XYY64269.1]; ACN6KS_29880 [XYY69451.1]; ACN6KS_19240 [XYY64360.1]; ACN6KS_04335 (BglX) [XYY67149.1]; ACN6KS_24485 (BglX) [XYY65337.1]; ACN6KS_13645 (NagZ) [XYY68897.1]
GH3+CBM6 (1): ACN6KS_07340 [XYY67711.1]
GH3+CBM91+CBM6 (1): ACN6KS_25240 [XYY65476.1]
GH4 (5): ACN6KS_15610 [XYY63694.1]; ACN6KS_01200 [XYY66580.1]; ACN6KS_05195 (fragment) [XYY67312.1]; ACN6KS_08625 [XYY67958.1]; ACN6KS_25015 [XYY65435.1]
GH5 (1): ACN6KS_04130 [XYY67128.1]
GH5+CBM46 (1): ACN6KS_04060 [XYY67114.1]
GH5+CBM59 (1): ACN6KS_18495 [XYY64220.1]
GH8 (2): ACN6KS_14755 [XYY69100.1]; ACN6KS_25195 [XYY65468.1]
GH9 (1): ACN6KS_11295 [XYY68449.1]
GH10 (1): ACN6KS_25805 [XYY65583.1]
GH11 (1): ACN6KS_14720 [XYY69093.1]
GH13 (12): ACN6KS_28885 [XYY69437.1]; ACN6KS_08570 [XYY67947.1]; ACN6KS_15230 (TreC) [XYY63621.1]; ACN6KS_25640 [XYY65551.1]; ACN6KS_16590 [XYY63868.1]; ACN6KS_04010 [XYY67106.1]; ACN6KS_09815 [XYY68179.1]; ACN6KS_29865 [XYY66314.1]; ACN6KS_04015 (GtfA) [XYY69195.1]; ACN6KS_24585 [XYY65355.1]; ACN6KS_22010 [XYY64892.1]; ACN6KS_05520 [XYY67375.1]
GH13+CBM25+CBM25+CBM20 (1): ACN6KS_25650 [XYY65553.1]
GH16 (1): ACN6KS_24830 [XYY65401.1]
GH16+CBM13 (1): ACN6KS_09590 [XYY69246.1]
GH16+CBM56 (1): ACN6KS_24860 [XYY65407.1]
GH18 (5): ACN6KS_17735 [XYY64081.1]; ACN6KS_18875 [XYY69344.1]; ACN6KS_26205 [XYY65641.1]; ACN6KS_08495 [XYY67932.1]; ACN6KS_09985 [XYY68211.1]
GH18+CBM5+CBM12 (2): ACN6KS_24545 [XYY65348.1]; ACN6KS_24550 [XYY65349.1]
GH20 (3): ACN6KS_04790 [XYY67234.1]; ACN6KS_09455 [XYY68109.1]; ACN6KS_16970 [XYY63943.1]
GH23 (2): ACN6KS_23205 [XYY65105.1]; ACN6KS_09370 [XYY68098.1]
GH26 (3): ACN6KS_04885 [XYY67253.1]; ACN6KS_22365 [XYY64957.1]; ACN6KS_04890 [XYY67254.1]
GH27 (2): ACN6KS_07490 [XYY67740.1]; ACN6KS_22215 [XYY64929.1]
GH28 (2): ACN6KS_09730 [XYY68163.1]; ACN6KS_25880 [XYY65596.1]
GH29 (5): ACN6KS_08475 [XYY67928.1]; ACN6KS_08480 [XYY67929.1]; ACN6KS_07595 [XYY67761.1]; ACN6KS_19660 [XYY64440.1]; ACN6KS_17670 [XYY69329.1]
GH30 (3): ACN6KS_11105 [XYY68412.1]; ACN6KS_02260 [XYY66777.1]; ACN6KS_11040 [XYY68399.1]
GH30+CBM32+CBM32+GH43 (1): ACN6KS_14670 [XYY69083.1]
GH31 (2): ACN6KS_04470 (YicI) [XYY67174.1]; ACN6KS_22260 [XYY64938.1]
GH31+CBM32+CBM32+CBM32+CBM32 (1): ACN6KS_09515 [XYY68121.1]
GH32 (1): ACN6KS_07160 [XYY67676.1]
GH35 (2): ACN6KS_06710 [XYY67597.1]; ACN6KS_07600 [XYY67762.1]
GH36 (3): ACN6KS_22105 [XYY64909.1]; ACN6KS_04400 [XYY67162.1]; ACN6KS_22160 [XYY64919.1]
GH38 (3): ACN6KS_10845 [XYY68364.1]; ACN6KS_14400 [XYY69036.1]; ACN6KS_10885 [XYY68371.1]
GH39 (4): ACN6KS_21945 [XYY64880.1]; ACN6KS_19235 [XYY64359.1]; ACN6KS_15010 [XYY69149.1]; ACN6KS_14585 [XYY69067.1]
GH42 (5): ACN6KS_17640 [XYY64064.1]; ACN6KS_04410 [XYY69199.1]; ACN6KS_04520 [XYY67184.1]; ACN6KS_04505 [XYY67181.1]; ACN6KS_15070 [XYY63589.1]
GH43 (7): ACN6KS_14760 [XYY69101.1]; ACN6KS_14440 [XYY69044.1]; ACN6KS_07655 [XYY67773.1]; ACN6KS_26875 [XYY65767.1]; ACN6KS_17535 [XYY64044.1]; ACN6KS_12565 [XYY68692.1]; ACN6KS_07495 [XYY67741.1]
GH43+CBM91 (3): ACN6KS_14620 [XYY69074.1]; ACN6KS_25810 [XYY65584.1]; ACN6KS_25865 [XYY65593.1]
GH46 (1): ACN6KS_18900 [XYY64297.1]
GH51 (4): ACN6KS_11010 (fragment) [XYY68394.1]; ACN6KS_09655 [XYY68148.1]; ACN6KS_11005 [XYY68393.1]; ACN6KS_07615 [XYY67765.1]
GH52 (1): ACN6KS_17255 [XYY63995.1]
GH53 (2): ACN6KS_20800 [XYY64661.1]; ACN6KS_20795 [XYY64660.1]
GH55+CBM9 (1): ACN6KS_14425 [XYY69041.1]
GH59 (1): ACN6KS_10770 [XYY68349.1]
GH63 (1): ACN6KS_03910 [XYY67089.1]
GH65 (5): ACN6KS_08575 [XYY67948.1]; ACN6KS_08845 [XYY68000.1]; ACN6KS_21630 [XYY64820.1]; ACN6KS_21635 [XYY64821.1]; ACN6KS_29000 (PgmB) [XYY66155.1]
GH67 (1): ACN6KS_24430 [XYY65326.1]
GH73 (1): ACN6KS_13000 [XYY68773.1]
GH74+CBM3 (1): ACN6KS_11440 [XYY69270.1]
GH76 (2): ACN6KS_16840 [XYY63918.1]; ACN6KS_16835 [XYY63917.1]
GH76+CBM35 (1): ACN6KS_16845 [XYY63919.1]
GH78 (1): ACN6KS_15160 [XYY63607.1]
GH84+CBM32+CBM32 (1): ACN6KS_09550 [XYY68128.1]
GH85+CBM32 (1): ACN6KS_15130 [XYY63601.1]
GH88 (3): ACN6KS_10790 [XYY68353.1]; ACN6KS_22035 [XYY64896.1]; ACN6KS_07560 [XYY67754.1]
GH92 (1): ACN6KS_15075 [XYY63590.1]
GH93+CBM66 (1): ACN6KS_22315 (fragment) [XYY64948.1]
GH94 (3): ACN6KS_08315 [XYY67899.1]; ACN6KS_11670 [XYY68521.1]; ACN6KS_24480 [XYY65336.1]
GH95 (3): ACN6KS_22165 [XYY64920.1]; ACN6KS_22150 [XYY64917.1]; ACN6KS_26455 [XYY65689.1]
GH101+CBM32 (1): ACN6KS_09510 [XYY68120.1]
GH105 (4): ACN6KS_03720 [XYY67053.1]; ACN6KS_09720 [XYY68161.1]; ACN6KS_25885 [XYY65597.1]; ACN6KS_09725 [XYY68162.1]
GH109 (1): ACN6KS_17215 [XYY63987.1]
GH110 (1): ACN6KS_22170 (fragment) [XYY64921.1]
GH112 (2): ACN6KS_03725 (GnpA) [XYY67054.1]; ACN6KS_21860 (GnpA) [XYY64865.1]
GH113 (1): ACN6KS_07810 [XYY67802.1]
GH115 (1): ACN6KS_10825 [XYY68360.1]
GH123 (1): ACN6KS_06705 [XYY67596.1]
GH123+CBMnc+CBMnc (1): ACN6KS_17675 [XYY64069.1]
GH125 (3): ACN6KS_10875 [XYY68369.1]; ACN6KS_16865 [XYY63923.1]; ACN6KS_08515 [XYY67936.1]
GH126 (1): ACN6KS_29170 [XYY66188.1]
GH127 (1): ACN6KS_11660 [XYY68519.1]
GH130 (4): ACN6KS_07800 [XYY67800.1]; ACN6KS_07835 [XYY67807.1]; ACN6KS_08500 [XYY67933.1]; ACN6KS_22000 [XYY64890.1]
GH133 (1): ACN6KS_01640 [XYY66660.1]
GH136 (1): ACN6KS_15485 [XYY63671.1]
GH136+CBM9 (1): ACN6KS_15085 [XYY63592.1]
GH146 (1): ACN6KS_01950 [XYY66716.1]
GH154 (3): ACN6KS_10780 [XYY68351.1]; ACN6KS_10795 [XYY68354.1]; ACN6KS_22040 [XYY64897.1]
GH161 (1): ACN6KS_02265 [XYY66778.1]
GH171 (1): ACN6KS_18755 [XYY64270.1]
GH176 (1): ACN6KS_04030 [XYY67109.1]
GHnc (1): ACN6KS_19060 [XYY64325.1]
GT1 (1): ACN6KS_29830 [XYY66307.1]
GT2 (26): ACN6KS_06590 [XYY67575.1]; ACN6KS_18885 [XYY64294.1]; ACN6KS_25100 [XYY65452.1]; ACN6KS_27760 [XYY65914.1]; ACN6KS_24270 [XYY65296.1]; ACN6KS_25675 [XYY65558.1]; ACN6KS_25685 [XYY65560.1]; ACN6KS_23695 [XYY65198.1]; ACN6KS_25220 [XYY65472.1]; ACN6KS_04830 [XYY67242.1]; ACN6KS_25210 (fragment) [XYY65470.1]; ACN6KS_04855 [XYY67247.1]; ACN6KS_01315 [XYY66601.1]; ACN6KS_25215 [XYY65471.1]; ACN6KS_17195 [XYY63984.1]; ACN6KS_11070 [XYY68405.1]; ACN6KS_01330 [XYY66604.1]; ACN6KS_03330 [XYY66981.1]; ACN6KS_25680 [XYY65559.1]; ACN6KS_25090 [XYY65450.1]; ACN6KS_29155 [XYY66185.1]; ACN6KS_03010 [XYY66920.1]; ACN6KS_25690 [XYY65561.1]; ACN6KS_17725 (fragment) [XYY64079.1]; ACN6KS_27755 (fragment) [XYY69431.1]; ACN6KS_06480 [XYY67553.1]
GT2+GT2 (1): ACN6KS_07290 [XYY67701.1]
GT4 (21): ACN6KS_25080 [XYY65448.1]; ACN6KS_09900 [XYY68195.1]; ACN6KS_25130 [XYY65458.1]; ACN6KS_23690 [XYY65197.1]; ACN6KS_27795 [XYY65920.1]; ACN6KS_04865 [XYY67249.1]; ACN6KS_10515 [XYY68301.1]; ACN6KS_04860 [XYY67248.1]; ACN6KS_20280 (BshA) [XYY64561.1]; ACN6KS_25085 [XYY65449.1]; ACN6KS_09680 [XYY68153.1]; ACN6KS_27810 [XYY65923.1]; ACN6KS_24245 [XYY65292.1]; ACN6KS_04870 [XYY67250.1]; ACN6KS_27820 [XYY65925.1]; ACN6KS_27860 [XYY65933.1]; ACN6KS_24255 (fragment) [XYY65293.1]; ACN6KS_27815 [XYY65924.1]; ACN6KS_01655 [XYY66663.1]; ACN6KS_17115 [XYY69321.1]; ACN6KS_11115 [XYY68414.1]
GT5 (1): ACN6KS_16195 (GlgA) [XYY63798.1]
GT8 (1): ACN6KS_09605 [XYY68138.1]
GT26 (3): ACN6KS_02040 [XYY66734.1]; ACN6KS_04840 [XYY67244.1]; ACN6KS_28290 [XYY66018.1]
GT28 (5): ACN6KS_05005 [XYY67277.1]; ACN6KS_23030 (MurG) [XYY65073.1]; ACN6KS_21985 [XYY64888.1]; ACN6KS_29660 [XYY66280.1]; ACN6KS_06580 [XYY67573.1]
GT35 (2): ACN6KS_04305 (GlgP) [XYY67144.1]; ACN6KS_03045 [XYY66926.1]
GT39 (1): ACN6KS_03325 [XYY66980.1]
GT51 (4): ACN6KS_00570 [XYY66477.1]; ACN6KS_11915 [XYY68569.1]; ACN6KS_27710 [XYY65905.1]; ACN6KS_16520 [XYY63854.1]
GT108 (1): ACN6KS_22005 [XYY64891.1]
GT119 (6): ACN6KS_23035 (SpovE) [XYY65074.1]; ACN6KS_11960 (FtsW) [XYY68578.1]; ACN6KS_13380 [XYY68844.1]; ACN6KS_28455 [XYY66050.1]; ACN6KS_19100 [XYY64333.1]; ACN6KS_28450 [XYY66049.1]
GT121 (2): ACN6KS_04845 [XYY67245.1]; ACN6KS_04835 [XYY67243.1]
GTnc (3): ACN6KS_24160 [XYY65276.1]; ACN6KS_25700 [XYY65563.1]; ACN6KS_24260 [XYY65294.1]
GTnc+GT2 (1): ACN6KS_01415 [XYY66620.1]
PL1+CBM108+CE8 (1): ACN6KS_25860 [XYY65592.1]
PL1+CBM77 (1): ACN6KS_00995 [XYY66540.1]
PL12 (1): ACN6KS_07565 [XYY67755.1]
PL33 (1): ACN6KS_10785 [XYY68352.1]
CE4 (12): ACN6KS_16160 [XYY63791.1]; ACN6KS_18910 [XYY64299.1]; ACN6KS_03260 [XYY66967.1]; ACN6KS_20595 [XYY64622.1]; ACN6KS_01195 [XYY66579.1]; ACN6KS_04675 [XYY67215.1]; ACN6KS_27305 (PdaB) [XYY65830.1]; ACN6KS_04955 [XYY67267.1]; ACN6KS_29290 [XYY66211.1]; ACN6KS_07860 [XYY67812.1]; ACN6KS_17945 [XYY64120.1]; ACN6KS_29585 [XYY66265.1]
CE4+CBM36 (1): ACN6KS_14730 [XYY69095.1]
CE7 (1): ACN6KS_07840 [XYY67808.1]
CE8 (2): ACN6KS_25870 [XYY65594.1]; ACN6KS_09740 [XYY68165.1]
CE9 (2): ACN6KS_25070 (NagA) [XYY65446.1]; ACN6KS_19165 (NagA) [XYY64345.1]
CE12 (2): ACN6KS_12215 [XYY68626.1]; ACN6KS_09690 [XYY68155.1]
CE12+PL11 (1): ACN6KS_09670 [XYY68151.1]
CE14 (1): ACN6KS_20285 (Bshb1) [XYY64562.1]
CEnc (1): ACN6KS_15165 [XYY63608.1]
AA10+CBM12 (2): ACN6KS_12350 [XYY68650.1]; ACN6KS_18890 [XYY64295.1]
CBM9 (1): ACN6KS_09560 [XYY68130.1]
CBM13 (1): ACN6KS_14625 [XYY69075.1]
CBM22+CBM22+CBM22+GH10+CBM9 (1): ACN6KS_07190 [XYY67682.1]
CBM25+CBM35+CBM26+GH13 (1): ACN6KS_26835 [XYY65760.1]
CBM32 (3): ACN6KS_04895 [XYY67255.1]; ACN6KS_03575 [XYY67025.1]; ACN6KS_25745 [XYY65572.1]
CBM32+CBM35+CBM32+CBM35+GH87 (1): ACN6KS_14250 [XYY69008.1]
CBM32+CBM35+CBM32+GH87 (1): ACN6KS_11390 [XYY68467.1]
CBM32+GH92+CBM32 (1): ACN6KS_14550 [XYY69060.1]
CBM32+GH95 (1): ACN6KS_09530 [XYY68124.1]
CBM34+GH13 (1): ACN6KS_08595 [XYY67952.1]
CBM35+CBM35+CBM35+GH36 (1): ACN6KS_22140 [XYY64915.1]
CBM35+CBMnc+GH87 (1): ACN6KS_05830 [XYY67434.1]
CBM40+GH33 (1): ACN6KS_09525 [XYY68123.1]
CBM41+CBM41+CBM48+GH13+CBM41+CBM48+GH13 (1): ACN6KS_08590 [XYY67951.1]
CBM48+GH13 (2): ACN6KS_16200 (GlgB) [XYY63799.1]; ACN6KS_01680 (PulA) [XYY66668.1]
CBM48+GH13+CBM41 (1): ACN6KS_07965 (PulA) [XYY67833.1]
CBM50 (5): ACN6KS_16165 [XYY63792.1]; ACN6KS_24190 [XYY65282.1]; ACN6KS_16415 [XYY63834.1]; ACN6KS_27155 [XYY65820.1]; ACN6KS_30055 [XYY66350.1]
CBM50+CBM50 (2): ACN6KS_24015 [XYY65249.1]; ACN6KS_10165 [XYY68240.1]
CBM51+CBM51+CBM51 (1): ACN6KS_29480 [XYY66245.1]
CBM54 (1): ACN6KS_08380 [XYY67911.1]
CBM54+GH16+CBM4+CBM4+CBM4+CBM4+CBM4 (1): ACN6KS_25735 [XYY65570.1]
CBM54+GH26+CBM27+CBM23+CBM59+CBM59 (1): ACN6KS_04975 [XYY67271.1]
CBM54+GH43 (1): ACN6KS_07630 [XYY67768.1]
CBM56 (1): ACN6KS_19950 [XYY64496.1]
CBM61+GH53+CBM61 (1): ACN6KS_29800 [XYY69450.1]
CBM66+CBM66+GH32+CBM66+CBM13 (1): ACN6KS_07170 [XYY67678.1]
CBM70+PL8+PL8+CBM96 (1): ACN6KS_07605 [XYY67763.1]
CBM108 (1): ACN6KS_24995 [XYY65431.1]
CBMnc (2): ACN6KS_03320 [XYY66979.1]; ACN6KS_08485 [XYY67930.1]
CBMnc+GH78 (1): ACN6KS_15045 [XYY63584.1]